Organism: Serratia marcescens subsp. marcescens Db11
Category: Metabolic
Propagated by homology from PW000769

Reactions among these elements:
1. D-glutamine + Water => D-Glutamic acid + Ammonia; enzyme: glutaminase
2. L-Glutamine + Water => L-Glutamic acid + Ammonia; enzyme: glutaminase, Glutaminase
3. L-Glutamic acid <=> D-Glutamic acid; enzyme: glutamate racemase

Proteins:
Glutaminase; Transport protein; UDP-N-acetylmuramate--L-alanine ligase; Gamma-glutamylputrescine synthetase; Glutamate racemase; Transporter

Genes in the diagram:
glsA, dctA, fruA, murC, SMDB11_2544, murI, mpl, glnQ, glnP, glnH, gltL, gltK, gltJ, SMDB11_4139

Compounds and other labels in the diagram:
Adenosine diphosphate; Adenosine tetraphosphate; Adenosine triphosphate; Ammonia; Ammonium; Aspartate; D-Glutamic acid; D-Glutamine; Hydrogen Ion; L-Alanine; L-Glutamic acid; L-Glutamine; Phosphate; Protein; Sodium; UDP-N-acetylmuraminate; UDP-N-acetylmuramoyl-L-alanine; UDP-N-acetylmuramoyl-L-alanyl-D-glutamate; Water

Description:
L-Glutamine is transported into the cytoplasm through a glutamine ABC transporter. Once inside, L-glutamine is metabolized with glutaminase to produce an L-glutamic acid. This process can be reversed through a glutamine synthetase resulting in L-glutamine. L-glutamic acid can also be transported into the cytoplasm through various methods: a glutamate/aspartate:H+ symporter GltP, a glutamate:sodium symporter, or a glutamate/aspartate ABC transporter. L-Glutamic acid can proceed to L-glutamate metabolism or it can undergo a reversible reaction through a glutamate racemase resulting in D-glutamic acid. This compound can also be obtained from D-glutamine interacting with a glutaminase. D-Glutamic acid reacts with UDP-N-acetylmuramoyl-L-alanine through an ATP-driven UDP-N-acetylmuramoylalanine-D-glutamate ligase resulting in a UDP-N-acetylmuramoyl-L-alanyl-D-glutamate which is then integrated into peptidoglycan biosynthesis. UDP-N-acetylmuramoyl-L-alanine comes from the amino sugar and nucleotide sugar metabolism product, UDP-N-acetylmuraminate which reacts with L-alanine through an ATP-driven UDP-N-acetylmuramate-L-alanine ligase.

Pathway: D-Glutamine and D-Glutamate Metabolism (PW684428)